CDP-diacylglycerol biosynthesis in Bubalus bubalis

Class: Phospholipid metabolism. Proteins placed by automatic annotation (unreviewed entries).

Sub-pathway: CDP-diacylglycerol from sn-glycerol 3-phosphate
Step 1 of 3: glycerol-3-phosphate 1-O-acyltransferase (EC 2.3.1.15). Genes: GPAT1 (A0A0C5CML7)
  sn-glycerol 3-phosphate + an acyl-CoA = a 1-acyl-sn-glycero-3-phosphate + CoA [RHEA:15325]
  sn-glycerol 3-phosphate + hexadecanoyl-CoA = 1-hexadecanoyl-sn-glycero-3-phosphate + CoA [RHEA:35723]
  sn-glycerol 3-phosphate + (9Z)-octadecenoyl-CoA = 1-(9Z-octadecenoyl)-sn-glycero-3-phosphate + CoA [RHEA:37199]
  (9Z,12Z)-octadecadienoyl-CoA + sn-glycerol 3-phosphate = 1-(9Z,12Z)-octadecadienoyl-sn-glycero-3-phosphate + CoA [RHEA:37203]
  dodecanoyl-CoA + sn-glycerol 3-phosphate = 1-dodecanoyl-sn-glycerol 3-phosphate + CoA [RHEA:35727]
  sn-glycerol 3-phosphate + octadecanoyl-CoA = 1-octadecanoyl-sn-glycero-3-phosphate + CoA [RHEA:37195]
  1-acyl-sn-glycero-3-phospho-(1'-sn-glycerol) + an acyl-CoA = a 1,2-diacyl-sn-glycero-3-phospho-(1'-sn-glycerol) + CoA [RHEA:33203]
